Phytohormone action > jasmonic acid > biosynthesis > OPC-8:CoA oxidase (ACX1)
Triticum turgidum, MapMan bin assignment (PLAZA 5.0)

Identifier: 11.7.1.8
Parent bin: Phytohormone action > jasmonic acid > biosynthesis

Genes assigned to this bin (3):
- TRITD4Av1G262030
- TRITD3Av1G280590
- TRITD7Av1G000290
